One subsystem of EMBL GEMs Gordonia malaquae NBRC 108250, a genome-scale metabolic model of Gordonia malaquae NBRC 108250: 18 reactions and 15 genes.
The model file names no subsystems; reactions are grouped by the subsystem or pathway that their identifiers have in BiGG, VMH, KEGG or MetaCyc, so a group may be only a fragment of its pathway.

reaction | equation | compartment | EC | gene rule | PMID
Homoserine O trans acetylase | Acetyl-CoA + L-Homoserine ⇌ CoA + O Acetyl L homoserine | cytosol | 2.3.1.31 | WP_008380894.1 | -
O acetylhomoserine  thiol  lyase | Hydrogen sulfide + O Acetyl L homoserine → Acetate + H+ + L-Homocysteine | cytosol | 2.5.1.49 | - | -
Adenosylhomocysteinase | S-Adenosyl-L-homocysteine + H2O ⇌ Adenosine + L-Homocysteine | cytosol | 3.3.1.1 | WP_008375899.1 | -
Cystathionine beta synthase | L-Homocysteine + L-Serine → L-Cystathionine + H2O | cytosol | 4.2.1.22 | WP_008379666.1 | -
Cystathionine g lyase | L-Cystathionine + H2O → 2-Oxobutanoate + L-Cysteine + Ammonium | cytosol | 4.4.1.1 | - | -
O-succinylhomoserine lyase (L-cysteine) | L-Cysteine + O-Succinyl-L-homoserine → L-Cystathionine + H+ + Succinate | cytosol | 2.5.1.48 | WP_008379523.1 and WP_008379667.1 | -
Cystathionine b-lyase | L-Cystathionine + H2O → L-Homocysteine + Ammonium + Pyruvate | cytosol | 4.4.1.8 | WP_008380892.1 | -
Homocysteine S-methyltransferase | S-Adenosyl-L-methionine + L-Homocysteine → S-Adenosyl-L-homocysteine + H+ + L-Methionine | cytosol | 2.1.1.10 | WP_008377482.1 | -
S-adenosylhomocysteine nucleosidase | S-Adenosyl-L-homocysteine + H2O → Adenine + S-Ribosyl-L-homocysteine | cytosol | 3.2.2.9 | WP_008375684.1 | -
Cytosine 5 methyltransferase | S-Adenosyl-L-methionine + Cytosine ⇌ S-Adenosyl-L-homocysteine + H+ + 5-Methylcytosine | cytosol | 2.1.1.37 | - | -
Methionine adenosyltransferase | ATP + H2O + L-Methionine → S-Adenosyl-L-methionine + Phosphate + Diphosphate | cytosol | 2.5.1.6 | WP_008377950.1 | -
Methionine oxidation (spontaneous) | Hydrogen peroxide + L-Methionine → H2O + L-Methionine Sulfoxide | cytosol | - | none (spontaneous) | -
L-methionine-S-oxide reductase | L-Methionine Sulfoxide + Reduced thioredoxin → H2O + L-Methionine + Oxidized thioredoxin | cytosol | 1.8.4.14 | (WP_008377565.1 and WP_008377848.1) or (WP_008377565.1 and WP_008381440.1) or (WP_008377565.1 and WP_040520308.1) | -
Methionine oxidation 2 (spontaneous) | Hydrogen peroxide + L-Methionine → H2O + L-methionine-R-sulfoxide | cytosol | - | none (spontaneous) | -
L-methionine-R-sulfoxide reductase | L-methionine-R-sulfoxide + Reduced thioredoxin → H2O + L-Methionine + Oxidized thioredoxin | cytosol | 1.8.4.14 | WP_040520010.1 | -
Methionine synthase | 5-Methyltetrahydrofolate + L-Homocysteine → H+ + L-Methionine + 5,6,7,8-Tetrahydrofolate | cytosol | 2.1.1.13 | WP_008376198.1 | -
Homoserine O-succinyltransferase | L-Homoserine + Succinyl-CoA → CoA + O-Succinyl-L-homoserine | cytosol | 2.3.1.46 | - | -
O succinylhomoserine lyase  elimination   reversible | H2O + O-Succinyl-L-homoserine → 2-Oxobutanoate + H+ + Ammonium + Succinate | cytosol | 4.2.99.9 | WP_008379523.1 and WP_008379667.1 | -

Subsystem: Methionine Metabolism